Cell cycle organisation > DNA replication > maturation > flap structure-specific endonuclease (FEN1)
Elaeis guineensis, MapMan bin assignment (PLAZA 5.0)

Identifier: 13.2.4.2
Parent bin: Cell cycle organisation > DNA replication > maturation

Genes assigned to this bin (2):
- p5.00_sc00148_p0040
- p5.00_sc00010_p0004
